Organism: Pan paniscus
Source: Rat Genome Database Pathway Ontology annotations
Evidence codes: ISO sequence orthology

Genes annotated directly (13):
- MSH6 (mutS homolog 6): ISO PMID:19078924
- APC (APC regulator of Wnt signaling pathway): ISO PMID:12439748
- AXIN2 (axin 2): ISO PMID:25144715
- CASP9 (caspase 9): ISO PMID:17121923
- MLH1 (mutL homolog 1): ISO PMID:19078924
- TP53 (tumor protein p53): ISO PMID:19078924
- PIK3CA (phosphatidylinositol-4,5-bisphosphate 3-kinase catalytic subunit alpha): ISO PMID:19078924
- ERBB2 (erb-b2 receptor tyrosine kinase 2): ISO PMID:19078924
- KRAS (KRAS proto-oncogene, GTPase): ISO PMID:19078924
- AKT2 (AKT serine/threonine kinase 2): severity, ISO PMID:22146979
- PTEN (phosphatase and tensin homolog): ISO PMID:19078924
- CTNNB1 (catenin beta 1): ISO PMID:19078924
- BAD (BCL2 associated agonist of cell death): ISO PMID:12790783

Pathway: endometrial cancer pathway
Endometrial cancer affects the lining of the uterus, or endometrium. Hormonal and genetic alterations play a role in the development of this carcinoma type. Mutations in genes acting in several pathways have been associated with the condition and its types.
Identifier: PW:0000611
Parent terms: is a urogenital cancer pathway
